Murein Biosynthesis in Acidithiobacillus caldus ATCC 51756
Subsystem of EMBL GEMs Acidithiobacillus caldus ATCC 51756, a genome-scale metabolic model of Acidithiobacillus caldus ATCC 51756. It holds 12 reactions and 10 genes.
The model file names no subsystems; reactions are grouped by the subsystem or pathway that their identifiers have in BiGG, VMH, KEGG or MetaCyc, so a group may be only a fragment of its pathway.

reaction | equation | compartment | EC | gene rule | PMID
Murein D,D-carboxypeptidase (murein5p3p) (periplasm) | H2O + Two linked disacharide pentapeptide and tripeptide murein units (uncrosslinked, middle of chain) -> D-Alanine + Two linked disacharide tetrapeptide and tripeptide murein units (uncrosslinked, middle of chain) | periplasm | 3.4.16.4 | WP_004868596.1 or WP_004872191.1 or WP_014003539.1 or WP_082179232.1 | -
Murein L,D-carboxypeptidase (murein4p3p) (periplasm) | H2O + Two linked disacharide tetrapeptide and tripeptide murein units (uncrosslinked, middle of chain) -> D-Alanine + Two linked disacharide tripeptide murein units (uncrosslinked, middle of chain) | periplasm | 3.4.17.13 | - | -
Murein polymerizing transglycosylase | 2 Undecaprenyl-diphospho-N-acetylmuramoyl-(N-acetylglucosamine)-L-ala-D-glu-meso-2,6-diaminopimeloyl-D-ala-D-ala [cytosol] -> 2 H+ [cytosol] + 2 Undecaprenyl diphosphate [cytosol] + Two linked disacharide pentapeptide murein units (uncrosslinked, middle of chain) [periplasm] | several | - | WP_004869122.1 or WP_004871629.1 or WP_004871878.1 or (WP_004871629.1 and WP_081254322.1) or (WP_004871878.1 and WP_081254322.1) | -
Murein crosslinking transpeptidase 1A:(A2pm->D-ala) (periplasm) | Two linked disacharide pentapeptide murein units (uncrosslinked, middle of chain) -> D-Alanine + Two disacharide linked murein units, pentapeptide crosslinked tetrapeptide (A2pm->D-ala) (middle of chain) | periplasm | - | WP_004868591.1 or WP_004869122.1 or WP_004869198.1 or WP_004871878.1 | -
Murein D,D-carboxypeptidase (murein5px4p) (periplasm) | H2O + Two disacharide linked murein units, pentapeptide crosslinked tetrapeptide (A2pm->D-ala) (middle of chain) -> D-Alanine + Two disacharide linked murein units, tetrapeptide corsslinked tetrapeptide (A2pm->D-ala) (middle of chain) | periplasm | 3.4.16.4 | WP_004868596.1 or WP_004872191.1 or WP_014003539.1 or WP_082179232.1 | -
Murein crosslinking transpeptidase 1B:(A2pm->A2pm) (periplasm) | Two linked disacharide pentapeptide murein units (uncrosslinked, middle of chain) -> D-Alanyl-D-alanine + Two disacharide linked murein units, pentapeptide corsslinked tripeptide (A2pm->A2pm) (middle of chain) | periplasm | - | WP_004869198.1 or WP_004871878.1 | -
Murein D,D-carboxypeptidase (murein5p5p) (periplasm) | H2O + Two linked disacharide pentapeptide murein units (uncrosslinked, middle of chain) -> D-Alanine + Two linked disacharide pentapeptide and tetrapeptide murein units (uncrosslinked, middle of chain) | periplasm | 3.4.16.4 | WP_004868596.1 or WP_004872191.1 or WP_014003539.1 or WP_082179232.1 | -
Murein D,D-carboxypeptidase (murein5p4p) (periplasm) | H2O + Two linked disacharide pentapeptide and tetrapeptide murein units (uncrosslinked, middle of chain) -> D-Alanine + Two linked disacharide tetrapeptide murein units (uncrosslinked, middle of chain) | periplasm | 3.4.16.4 | WP_004868596.1 or WP_004872191.1 or WP_014003539.1 or WP_082179232.1 | -
Murein L,D-carboxypeptidase (murein4p4p) (periplasm) | H2O + Two linked disacharide tetrapeptide murein units (uncrosslinked, middle of chain) -> D-Alanine + Two linked disacharide tetrapeptide and tripeptide murein units (uncrosslinked, middle of chain) | periplasm | 3.4.17.13 | - | -
Murein polymerizing transglycosylase 2 (three linked units) | Undecaprenyl-diphospho-N-acetylmuramoyl-(N-acetylglucosamine)-L-ala-D-glu-meso-2,6-diaminopimeloyl-D-ala-D-ala [cytosol] + Two linked disacharide pentapeptide murein units (uncrosslinked, middle of chain) [periplasm] -> H+ [cytosol] + Undecaprenyl diphosphate [cytosol] + Three linked disacharide pentapeptide murein units (uncrosslinked, middle of chain) [periplasm] | several | - | WP_004871629.1 or WP_004871878.1 or (WP_004871629.1 and WP_081254322.1) or (WP_004871878.1 and WP_081254322.1) | -
Murein crosslinking transpeptidase 1A:(A2pm->D-ala) (periplasm) | Three linked disacharide pentapeptide murein units (uncrosslinked, middle of chain) -> 2 D-Alanine + Three disacharide linked murein units (pentapeptide crosslinked tetrapeptide (A2pm->D-ala) tetrapeptide corsslinked tetrapeptide (A2pm->D-ala)) (middle of chain) | periplasm | - | WP_004868591.1 or WP_004869122.1 or WP_004869198.1 or WP_004871878.1 | -
Murein D,D-carboxypeptidase (murein5px4px4p) (periplasm) | H2O + Three disacharide linked murein units (pentapeptide crosslinked tetrapeptide (A2pm->D-ala) tetrapeptide corsslinked tetrapeptide (A2pm->D-ala)) (middle of chain) -> D-Alanine + Three disacharide linked murein units (tetrapeptide crosslinked tetrapeptide (A2pm->D-ala) & tetrapeptide corsslinked tetrapeptide (A2pm->D-ala)) (middle of chain) | periplasm | 3.4.16.4 | WP_004868596.1 or WP_004872191.1 or WP_014003539.1 or WP_082179232.1 | -